Clusters of the STRING functional association network
Organism: Oryza meridionalis

Adenylylsulfate kinase activity, and MoaB/Mog domain: A0A0E0C075, A0A0E0CRW7, A0A0E0CWT4, A0A0E0DA20, A0A0E0EDE7, A0A0E0F483
Mostly uncharacterized, incl. Serine/threonine-protein kinase Atg1-like, and KA1 domain/Ssp2, C-terminal: A0A0E0CKA4, A0A0E0CQU4, A0A0E0DC12, A0A0E0DC49, A0A0E0DD33, A0A0E0DKH9, A0A0E0E8Y2, A0A0E0EG67, A0A0E0EN42, A0A0E0EQY2, A0A0E0ER73, A0A0E0EVR0, A0A0E0EXN8, A0A0E0F216, A0A0E0F288, A0A0E0FBN5
Mixed, incl. Serine/threonine-protein kinase Atg1-like, and EGF-type aspartate/asparagine hydroxylation site: A0A0E0CKA4, A0A0E0DC12, A0A0E0DD33, A0A0E0E8Y2, A0A0E0EG67, A0A0E0EN42, A0A0E0ER73, A0A0E0EVR0, A0A0E0EXN8, A0A0E0FBN5
Ferredoxin--NADP reductase, and Ferredoxin [2Fe-2S], plant: A0A0E0D7U0, A0A0E0DVL8, A0A0E0E7D2, A0A0E0E9N5, A0A0E0EGU1
O2/CO2 exchange in erythrocytes, and MOSC domain: A0A0E0CP55, A0A0E0CQV7, A0A0E0DTY1, A0A0E0E9C8, A0A0E0EUY3
Mixed, incl. Serine/threonine-protein kinase Atg1-like, and EGF-type aspartate/asparagine hydroxylation site: A0A0E0CKA4, A0A0E0DD33, A0A0E0E8Y2, A0A0E0EG67, A0A0E0EVR0
Sulfur relay system, and Endoribonuclease YbeY: A0A0E0C6H6, A0A0E0CDR2, A0A0E0CFD4, A0A0E0CIP7, MOCS3, A0A0E0CM19, MOCS3-2, A0A0E0CSS0, A0A0E0D7C1, A0A0E0DBS2, A0A0E0DJI3, A0A0E0DP88, A0A0E0DZ23, A0A0E0DZW8, A0A0E0E6J0, A0A0E0EB16, A0A0E0EGE0, A0A0E0ERW7, A0A0E0EWD2, A0A0E0FAF7, A0A0E0FBM8, A0A0E0FCE2
Prosthetic group metabolic process: A0A0E0C6H6, A0A0E0CFD4, A0A0E0CIP7, MOCS3, A0A0E0CM19, MOCS3-2, A0A0E0CSS0, A0A0E0DJI3, A0A0E0EB16, A0A0E0FCE2
Molybdenum cofactor biosynthesis: A0A0E0CFD4, A0A0E0CM19, MOCS3-2, A0A0E0DJI3, A0A0E0FCE2
Detoxification of arsenic-containing substance, and Endoribonuclease YbeY: A0A0E0CDR2, A0A0E0DBS2, A0A0E0DP88, A0A0E0ERW7, A0A0E0EWD2
Iron-sulfur cluster assembly, and BolA protein: A0A0E0BWE6, A0A0E0BXV4, A0A0E0C343, A0A0E0C5M5, A0A0E0C742, A0A0E0C7I2, A0A0E0C9T4, A0A0E0CAR7, A0A0E0CCP6, A0A0E0CIV1, A0A0E0CL45, A0A0E0CLI0, NBP35, A0A0E0CNV7, A0A0E0CZR0, A0A0E0D012, A0A0E0D6G0, A0A0E0D7K3, A0A0E0D9M0, NBP35-2, A0A0E0DK33, A0A0E0DM95, A0A0E0DTS2, A0A0E0DVJ8, A0A0E0E214, A0A0E0E568, A0A0E0E5S7, A0A0E0E847, A0A0E0E9N6, A0A0E0EG99, A0A0E0ENL6, A0A0E0EQ29, A0A0E0EQX5, A0A0E0ESK4, A0A0E0F5U5, A0A0E0FA23, A0A0E0FA27, A0A0E0FBE1, A0A0E0FBY0, A0A0E0FC94, A0A0E0FDM2
Iron-sulfur cluster assembly, and BolA protein: A0A0E0BWE6, A0A0E0BXV4, A0A0E0C343, A0A0E0C5M5, A0A0E0C742, A0A0E0C7I2, A0A0E0C9T4, A0A0E0CAR7, A0A0E0CIV1, A0A0E0CL45, A0A0E0CLI0, A0A0E0CNV7, A0A0E0CZR0, A0A0E0D6G0, A0A0E0D9M0, A0A0E0DK33, A0A0E0DM95, A0A0E0E214, A0A0E0E568, A0A0E0E5S7, A0A0E0EG99, A0A0E0ENL6, A0A0E0EQ29, A0A0E0EQX5, A0A0E0ESK4, A0A0E0F5U5, A0A0E0FA23, A0A0E0FA27, A0A0E0FBE1, A0A0E0FBY0, A0A0E0FC94, A0A0E0FDM2
Iron-sulfur cluster assembly, and Adrenodoxin, iron-sulphur binding site: A0A0E0BWE6, A0A0E0C5M5, A0A0E0C9T4, A0A0E0CIV1, A0A0E0CLI0, A0A0E0CZR0, A0A0E0D6G0, A0A0E0DM95, A0A0E0E568, A0A0E0E5S7, A0A0E0EG99, A0A0E0ENL6, A0A0E0EQX5, A0A0E0ESK4, A0A0E0FBE1, A0A0E0FBY0, A0A0E0FC94, A0A0E0FDM2
Mitochondrial iron-sulfur cluster biogenesis: A0A0E0C5M5, A0A0E0CIV1, A0A0E0CLI0, A0A0E0D6G0, A0A0E0EG99, A0A0E0EQX5, A0A0E0ESK4, A0A0E0FBE1, A0A0E0FBY0, A0A0E0FC94
[2Fe-2S] cluster assembly, and FeS cluster biogenesis: A0A0E0C5M5, A0A0E0CLI0, A0A0E0EQX5, A0A0E0FBY0, A0A0E0FC94
BolA protein, and Glutaredoxin, PICOT-like: A0A0E0C343, A0A0E0C742, A0A0E0C7I2, A0A0E0CAR7, A0A0E0CL45, A0A0E0D9M0, A0A0E0DK33, A0A0E0E214, A0A0E0EQ29, A0A0E0FA23
BolA protein, and Glutaredoxin, PICOT-like: A0A0E0CAR7, A0A0E0D9M0, A0A0E0E214, A0A0E0EQ29, A0A0E0FA23
CIA complex, and MIP18 family-like: NBP35, A0A0E0D012, A0A0E0D7K3, A0A0E0E847, A0A0E0E9N6
Histidine triad (HIT) protein, and RNA Polymerase I Transcription Initiation: A0A0E0C9D5, A0A0E0E553, A0A0E0EB93, A0A0E0F4V8, A0A0E0F758
Vitamin B6 metabolic process, and Thiamine metabolic process: A0A0E0C183, A0A0E0C1T7, A0A0E0C8M3, A0A0E0CEY1, A0A0E0CGZ4, A0A0E0CU47, A0A0E0DDC3, A0A0E0DQM6, A0A0E0EBZ7, THI1, A0A0E0EP73, A0A0E0EQL6, A0A0E0EV21, A0A0E0EZX9
Thiamine metabolic process: A0A0E0C1T7, A0A0E0DDC3, A0A0E0DQM6, THI1, A0A0E0EP73, A0A0E0EV21
Vitamin B6 metabolic process: A0A0E0C183, A0A0E0CEY1, A0A0E0CU47, A0A0E0EBZ7, A0A0E0EQL6, A0A0E0EZX9
Mixed, incl. KA1 domain/Ssp2, C-terminal, and Cellular response to glucose starvation: A0A0E0CQU4, A0A0E0DC49, A0A0E0DKH9, A0A0E0EQY2, A0A0E0F288
Proton-transporting ATP synthase complex, and Pyrophosphate hydrolysis: A0A0E0C5N8, A0A0E0C6B0, A0A0E0CAR6, A0A0E0CBX1, A0A0E0CDL9, A0A0E0CQB7, A0A0E0CRJ8, A0A0E0CRZ9, A0A0E0CSK9, A0A0E0CWA1, A0A0E0CYU2, A0A0E0D3W7, A0A0E0D6E1, A0A0E0DCD8, A0A0E0DCF1, A0A0E0DJC9, A0A0E0DKL4, A0A0E0DKW3, A0A0E0DL39, A0A0E0DPF9, A0A0E0DPW0, A0A0E0DRX7, A0A0E0DUJ8, A0A0E0DUW3, A0A0E0E4C9, A0A0E0E6D2, A0A0E0E8A8, A0A0E0EBF9, A0A0E0EBG7, A0A0E0EJJ5, A0A0E0EN72, A0A0E0EPX3, A0A0E0EPX4, A0A0E0EXL2, A0A0E0EY29, A0A0E0FAM9, atpH, atpE, atpI, atpF, atpA, atpB
Proton-transporting ATP synthase complex, and Inorganic pyrophosphatase: A0A0E0C5N8, A0A0E0C6B0, A0A0E0CAR6, A0A0E0CBX1, A0A0E0CDL9, A0A0E0CQB7, A0A0E0CRJ8, A0A0E0CRZ9, A0A0E0CWA1, A0A0E0CYU2, A0A0E0D3W7, A0A0E0D6E1, A0A0E0DCD8, A0A0E0DCF1, A0A0E0DJC9, A0A0E0DKW3, A0A0E0DPF9, A0A0E0DRX7, A0A0E0DUJ8, A0A0E0DUW3, A0A0E0E4C9, A0A0E0E6D2, A0A0E0E8A8, A0A0E0EBF9, A0A0E0EBG7, A0A0E0EN72, A0A0E0EPX3, A0A0E0EPX4, A0A0E0EY29, A0A0E0FAM9, atpH, atpE, atpI, atpF, atpA, atpB
Proton-transporting ATP synthase complex: A0A0E0C5N8, A0A0E0C6B0, A0A0E0CRJ8, A0A0E0CYU2, A0A0E0D3W7, A0A0E0D6E1, A0A0E0DCF1, A0A0E0DKW3, A0A0E0DUJ8, A0A0E0DUW3, A0A0E0E4C9, A0A0E0E6D2, A0A0E0EBF9, A0A0E0EBG7, A0A0E0EN72, A0A0E0EPX3, A0A0E0EPX4, A0A0E0EY29, A0A0E0FAM9, atpH, atpE, atpI, atpF, atpA, atpB
Proton-transporting ATP synthase complex: A0A0E0C6B0, A0A0E0CYU2, A0A0E0D3W7, A0A0E0D6E1, A0A0E0DKW3, A0A0E0DUW3, A0A0E0E4C9, A0A0E0E6D2, A0A0E0EBF9, A0A0E0EBG7, A0A0E0EN72, A0A0E0EPX3, A0A0E0EPX4, atpH, atpE, atpI, atpF, atpA, atpB
Proton channel activity: A0A0E0CYU2, A0A0E0D6E1, A0A0E0E6D2, A0A0E0EBG7, A0A0E0EN72, A0A0E0EPX4, atpH, atpE, atpI, atpF, atpA, atpB
ATP synthesis: atpH, atpE, atpI, atpF, atpA
Mixed, incl. ATP synthase, F0 complex, subunit A, and ATPase, OSCP/delta subunit, conserved site: A0A0E0DKW3, A0A0E0DUW3, A0A0E0E4C9, A0A0E0EBF9, A0A0E0EPX3
Mixed, incl. ATPase, OSCP/delta subunit, conserved site, and ATP synthase, F1 complex, alpha subunit: A0A0E0C5N8, A0A0E0CRJ8, A0A0E0DCF1, A0A0E0EY29, A0A0E0FAM9
Inorganic pyrophosphatase, and P-type ATPase, subfamily IIIA: A0A0E0CAR6, A0A0E0CQB7, A0A0E0CRZ9, A0A0E0DJC9, A0A0E0E8A8
Insulin receptor recycling: A0A0E0BZ60, A0A0E0BZ66, A0A0E0C360, A0A0E0C3Y7, A0A0E0C4J2, A0A0E0C5K0, A0A0E0C6N8, A0A0E0C9X6, A0A0E0CDA4, A0A0E0CGG1, A0A0E0CGG4, A0A0E0CJH7, A0A0E0CQ89, A0A0E0CTC8, A0A0E0CY52, A0A0E0CY54, A0A0E0D011, A0A0E0D8N8, A0A0E0DHX6, A0A0E0DJ16, A0A0E0DJH8, A0A0E0DT37, A0A0E0DV74, A0A0E0E301, A0A0E0E4U6, A0A0E0E5Z6, A0A0E0E6S6, A0A0E0ECV8, A0A0E0EFL4, A0A0E0EG94, A0A0E0EWC1, A0A0E0F2Y4, A0A0E0F9L6, A0A0E0FAM8
Insulin receptor recycling: A0A0E0BZ60, A0A0E0BZ66, A0A0E0C3Y7, A0A0E0C4J2, A0A0E0C5K0, A0A0E0C6N8, A0A0E0C9X6, A0A0E0CDA4, A0A0E0CGG4, A0A0E0CJH7, A0A0E0CQ89, A0A0E0CTC8, A0A0E0CY52, A0A0E0CY54, A0A0E0D011, A0A0E0D8N8, A0A0E0DHX6, A0A0E0DJ16, A0A0E0DJH8, A0A0E0DT37, A0A0E0DV74, A0A0E0E301, A0A0E0E4U6, A0A0E0E6S6, A0A0E0ECV8, A0A0E0EFL4, A0A0E0EWC1, A0A0E0F2Y4, A0A0E0F9L6
Proton-transporting V-type ATPase complex: A0A0E0BZ66, A0A0E0C3Y7, A0A0E0C4J2, A0A0E0C5K0, A0A0E0C6N8, A0A0E0C9X6, A0A0E0CDA4, A0A0E0CGG4, A0A0E0CQ89, A0A0E0CTC8, A0A0E0CY52, A0A0E0D8N8, A0A0E0DHX6, A0A0E0DJ16, A0A0E0DJH8, A0A0E0DT37, A0A0E0DV74, A0A0E0E301, A0A0E0E4U6, A0A0E0ECV8, A0A0E0EWC1, A0A0E0F2Y4
Proton-transporting V-type ATPase complex: A0A0E0BZ66, A0A0E0C3Y7, A0A0E0C4J2, A0A0E0C6N8, A0A0E0CQ89, A0A0E0CTC8, A0A0E0CY52, A0A0E0DHX6, A0A0E0DJH8, A0A0E0DV74, A0A0E0E4U6, A0A0E0ECV8, A0A0E0F2Y4
Proton-transporting V-type ATPase complex: A0A0E0C3Y7, A0A0E0C4J2, A0A0E0C6N8, A0A0E0CQ89, A0A0E0CTC8, A0A0E0DJH8, A0A0E0DV74, A0A0E0ECV8
Proton-transporting V-type ATPase complex: A0A0E0CDA4, A0A0E0CGG4, A0A0E0D8N8, A0A0E0DJ16, A0A0E0E301
Mixed, incl. Domain in cystathionine beta-synthase and other proteins., and Biosynthesis of maresins: A0A0E0C045, A0A0E0C4Z7, A0A0E0C542, A0A0E0C5B2, A0A0E0CC98, A0A0E0CCC4, A0A0E0CD90, A0A0E0CE60, A0A0E0CJ43, A0A0E0CJG9, A0A0E0CT46, A0A0E0D1G7, A0A0E0D2J7, A0A0E0D518, A0A0E0D6K1, A0A0E0D923, A0A0E0DAE7, A0A0E0DDI3, A0A0E0DJ30, A0A0E0DMT1, A0A0E0DQJ6, A0A0E0DUB2, A0A0E0E1N8, A0A0E0EBZ2, A0A0E0EIG3, A0A0E0EK48, A0A0E0EK49, A0A0E0EPI1, A0A0E0EPX6, A0A0E0EPX7, A0A0E0EPX9, A0A0E0EPY0, A0A0E0EPY9, A0A0E0EZH8, A0A0E0EZI0, A0A0E0EZJ1, A0A0E0F0A7, A0A0E0F2Y6, A0A0E0F5Z4, A0A0E0F9X0, A0A0E0FEQ0
Domain in cystathionine beta-synthase and other proteins., and Biosynthesis of maresins: A0A0E0C045, A0A0E0C4Z7, A0A0E0C542, A0A0E0C5B2, A0A0E0CC98, A0A0E0CCC4, A0A0E0CD90, A0A0E0CE60, A0A0E0CT46, A0A0E0D1G7, A0A0E0D2J7, A0A0E0D518, A0A0E0D6K1, A0A0E0D923, A0A0E0DAE7, A0A0E0DMT1, A0A0E0DQJ6, A0A0E0DUB2, A0A0E0EIG3, A0A0E0EK48, A0A0E0EK49, A0A0E0EPI1, A0A0E0EPX6, A0A0E0EPX7, A0A0E0EPX9, A0A0E0EPY0, A0A0E0EPY9, A0A0E0EZH8, A0A0E0EZI0, A0A0E0EZJ1, A0A0E0F2Y6, A0A0E0F5Z4, A0A0E0F9X0, A0A0E0FEQ0
